Clusters of the STRING functional association network
Organism: Coffea canephora

Mixed, incl. Protein of unknown function DUF677, and Protein DMP: A0A068TMB3, A0A068TU39, A0A068UKQ1, A0A068UX72, A0A068UXJ5, A0A068VC99
Mixed, incl. Molecular chaperone regulator BAG, and Response to xenobiotic stimulus: A0A068ULG0, A0A068UQE8, A0A068VCD7, A0A068VEM0, A0A068VLS2
Mixed, incl. Exine, and FR47-like protein: A0A068TN34, A0A068U0I6, A0A068U239, A0A068U2Q7, A0A068U8Y6, A0A068UB08, A0A068UD35, A0A068UGG2, A0A068UU85, A0A068V1P6, A0A068V5U5, A0A068V896, A0A068VEG8, A0A068VGS9, A0A068VK27
Mixed, incl. Exine, and NAC domain-containing protein SOG1-like: A0A068U0I6, A0A068UD35, A0A068UGG2, A0A068V1P6, A0A068V896, A0A068VK27
Mixed, incl. FR47-like protein, and GAGA binding protein-like family: A0A068TN34, A0A068U239, A0A068U2Q7, A0A068UB08, A0A068UU85
Mixed, incl. Pyrimidine salvage, and GRAS domain family: A0A068TR57, A0A068U0I7, A0A068UBH1, A0A068UBX6, A0A068UV77, A0A068UZ64, A0A068V6L6, A0A068VGQ4, A0A068VMG2, A0A068VNK7
Mixed, incl. Peptidase inhibitor I9, and RmlC-like jelly roll fold: A0A068TR57, A0A068UBX6, A0A068UV77, A0A068VGQ4, A0A068VMG2
Mixed, incl. Recognition of pollen, and SPARK domain: A0A068TR02, A0A068TW13, A0A068TY94, A0A068U018, A0A068U0Z7, A0A068U7K8, A0A068UI15, A0A068UYF0, A0A068VCP7, A0A068VGK8, A0A068VN31
Mixed, incl. Endosulphine, and Receptor-like protein RLP12/44/30/35: A0A068TR59, A0A068TSV3, A0A068U307, A0A068UGK8, A0A068UYJ9, A0A068V124, A0A068V6S3
Mixed, incl. SPARK domain, and Recognition of pollen: A0A068TY94, A0A068U018, A0A068U7K8, A0A068UI15, A0A068UYF0, A0A068VGK8
Mixed, incl. Early nodulin-like protein domain, and Response to freezing: A0A068TPX8, A0A068TVQ0, A0A068U1S1, A0A068U572, A0A068UUN2, A0A068UW55, A0A068UYJ4, A0A068V1I0, A0A068VGT4, A0A068VIP1
Mixed, incl. Double-stranded RNA binding motif, and Small auxin-up RNA: A0A068TPX8, A0A068U572, A0A068UW55, A0A068UYJ4, A0A068VIP1
Mixed, incl. BURP domain-containing protein, and Microtubule bundle formation: A0A068TNX5, A0A068TRR3, A0A068TS74, A0A068TSQ4, A0A068TTI5, A0A068TXP2, A0A068TXZ1, A0A068U7M9, A0A068U9S1, A0A068UBP1, A0A068UES8, A0A068UEY2, A0A068UKQ4, A0A068UUP2, A0A068UV76, A0A068UZJ0, A0A068VKB0, A0A068VKF5, A0A068VPI0
Mixed, incl. GAGA binding protein-like family, and Vacuolar protein sorting-associated protein 62: A0A068TRR3, A0A068TSQ4, A0A068TTI5, A0A068U7M9, A0A068U9S1, A0A068UBP1, A0A068UKQ4, A0A068UV76, A0A068UZJ0, A0A068VKF5
Mixed, incl. GAGA binding protein-like family, and Exine: A0A068TRR3, A0A068TSQ4, A0A068TTI5, A0A068UKQ4, A0A068VKF5
Mixed, incl. BURP domain-containing protein, and Casparian strip membrane protein: A0A068TNX5, A0A068TS74, A0A068TXZ1, A0A068UES8, A0A068VKB0, A0A068VPI0
Mixed, incl. Molecular chaperone regulator BAG, and LysM domain receptor kinase CERK1/LYK3-like: A0A068TYT7, A0A068U5T2, A0A068UFE8, A0A068ULH8, A0A068USQ9, A0A068V152, A0A068VHD9
Mixed, incl. F-box protein EID1-like, and Protein of unknown function DUF1639: A0A068TYU3, A0A068U1W2, A0A068U6I2, A0A068U992, A0A068VJ41
Mostly uncharacterized, incl. Minus-end-directed microtubule motor activity, and 4Fe-4S ferredoxin, iron-sulphur binding, conserved site: A0A068TZN4, A0A068U1T7, A0A068U446, A0A068U4E4, A0A068UTY7, A0A068UUH0, A0A068UUR5, A0A068UW08, A0A068UYX9, A0A068UZM7, A0A068VDW0, A0A068VEU5, A0A068VK81, A0A068VLK9
Mixed, incl. Minus-end-directed microtubule motor activity, and 4Fe-4S ferredoxin, iron-sulphur binding, conserved site: A0A068TZN4, A0A068U446, A0A068U4E4, A0A068UTY7, A0A068UUR5, A0A068UYX9, A0A068VLK9
Protein of unknown function DUF868, plant, and Pyrimidine metabolism: A0A068U1T7, A0A068UW08, A0A068UZM7, A0A068VDW0, A0A068VEU5, A0A068VK81
Mixed, incl. (E,E)-geranyllinalool synthase activity, and Response to copper ion: A0A068TNP9, A0A068TNX6, A0A068TTL6, A0A068TY06, A0A068UUA0, A0A068UX13, A0A068V788, A0A068VAK6, A0A068VJW6, A0A068VMM6
Mixed, incl. DESIGUAL/Modifying wall lignin-1/2, and BURP domain-containing protein: A0A068TNX6, A0A068TY06, A0A068VAK6, A0A068VJW6, A0A068VMM6
Mixed, incl. Putative S-adenosyl-L-methionine-dependent methyltransferase, and Neprosin: A0A068TNV3, A0A068TT87, A0A068TTB7, A0A068TTI0, A0A068TUQ3, A0A068TV89, A0A068TVJ4, A0A068TYZ3, A0A068U5G3, A0A068U647, A0A068U7H2, A0A068U8B8, A0A068U8H5, A0A068UB18, A0A068UBY4, A0A068UC94, A0A068UES7, A0A068UHU2, A0A068UIJ4, A0A068UJU0, A0A068UJU2, A0A068UK83, A0A068ULC9, A0A068UMA9, A0A068UMB8, A0A068UMD2, A0A068UQS7, A0A068UT01, A0A068UUV8, A0A068UVF1, A0A068UW71, A0A068UX39, A0A068UXC5, A0A068UZK3, A0A068V1E7, A0A068V3E3, A0A068V413, A0A068V419, A0A068V5R7, A0A068V6Z6, A0A068V741, A0A068V7C5, A0A068V7H2, A0A068V7R6, A0A068V9J7, A0A068VD96, A0A068VDL0, A0A068VF75, A0A068VFF1, A0A068VFS7, A0A068VFX9, A0A068VIS5, A0A068VL31, A0A068VLA3
Mixed, incl. Putative S-adenosyl-L-methionine-dependent methyltransferase, and ALOG domain: A0A068TNV3, A0A068TT87, A0A068TTI0, A0A068TUQ3, A0A068TV89, A0A068TVJ4, A0A068TYZ3, A0A068U5G3, A0A068U647, A0A068U7H2, A0A068U8H5, A0A068UB18, A0A068UBY4, A0A068UC94, A0A068UES7, A0A068UHU2, A0A068UIJ4, A0A068UJU2, A0A068UK83, A0A068ULC9, A0A068UMA9, A0A068UMB8, A0A068UMD2, A0A068UQS7, A0A068UUV8, A0A068UVF1, A0A068UW71, A0A068UX39, A0A068UXC5, A0A068UZK3, A0A068V1E7, A0A068V3E3, A0A068V413, A0A068V419, A0A068V5R7, A0A068V6Z6, A0A068V7C5, A0A068V7H2, A0A068V7R6, A0A068V9J7, A0A068VD96, A0A068VDL0, A0A068VF75, A0A068VFF1, A0A068VFS7, A0A068VFX9, A0A068VIS5, A0A068VL31, A0A068VLA3
Mixed, incl. Putative S-adenosyl-L-methionine-dependent methyltransferase, and Neprosin: A0A068TT87, A0A068TVJ4, A0A068TYZ3, A0A068U5G3, A0A068U647, A0A068U8H5, A0A068UB18, A0A068UC94, A0A068UES7, A0A068UHU2, A0A068UIJ4, A0A068UJU2, A0A068UK83, A0A068ULC9, A0A068UMA9, A0A068UMD2, A0A068UUV8, A0A068UW71, A0A068UZK3, A0A068V1E7, A0A068V3E3, A0A068V413, A0A068V6Z6, A0A068V7C5, A0A068V7R6, A0A068V9J7, A0A068VD96, A0A068VDL0, A0A068VF75, A0A068VFF1, A0A068VFS7, A0A068VFX9, A0A068VIS5, A0A068VL31
Mixed, incl. Neprosin, and ALOG domain: A0A068TVJ4, A0A068TYZ3, A0A068U5G3, A0A068U647, A0A068U8H5, A0A068UB18, A0A068UC94, A0A068UES7, A0A068UIJ4, A0A068UJU2, A0A068UK83, A0A068ULC9, A0A068UMD2, A0A068UUV8, A0A068UW71, A0A068UZK3, A0A068V1E7, A0A068V3E3, A0A068V413, A0A068V6Z6, A0A068V7C5, A0A068V7R6, A0A068V9J7, A0A068VD96, A0A068VDL0, A0A068VF75, A0A068VFS7, A0A068VFX9, A0A068VL31
Mixed, incl. Neprosin, and ALOG domain: A0A068TVJ4, A0A068U5G3, A0A068U647, A0A068U8H5, A0A068UB18, A0A068UC94, A0A068UES7, A0A068UIJ4, A0A068UJU2, A0A068UK83, A0A068UMD2, A0A068UUV8, A0A068UW71, A0A068V1E7, A0A068V3E3, A0A068V413, A0A068V7R6, A0A068V9J7, A0A068VD96, A0A068VDL0, A0A068VF75, A0A068VFX9, A0A068VL31
Mixed, incl. Neprosin, and Glycoprotein: A0A068U5G3, A0A068U647, A0A068U8H5, A0A068UB18, A0A068UC94, A0A068UES7, A0A068UIJ4, A0A068UK83, A0A068UMD2, A0A068UW71, A0A068V1E7, A0A068V413, A0A068V7R6, A0A068V9J7, A0A068VD96, A0A068VF75, A0A068VFX9, A0A068VL31
Mixed, incl. Neprosin, and ALOG domain: A0A068U5G3, A0A068U647, A0A068UC94, A0A068UIJ4, A0A068UMD2, A0A068UW71, A0A068V1E7, A0A068V7R6, A0A068VF75, A0A068VFX9
Neprosin, and Topless family: A0A068UW71, A0A068V1E7, A0A068V7R6, A0A068VF75, A0A068VFX9
Mixed, incl. Protein OBERON, and Putative S-adenosyl-L-methionine-dependent methyltransferase: A0A068UB18, A0A068UES7, A0A068UK83, A0A068V413, A0A068V9J7, A0A068VD96, A0A068VL31
Mixed, incl. MAC/Perforin domain, and B3 DNA binding domain: A0A068TYZ3, A0A068UZK3, A0A068V6Z6, A0A068V7C5, A0A068VFS7
Mixed, incl. AT-hook motif nuclear-localized protein 15-29, and Methyltransferase domain: A0A068TT87, A0A068UHU2, A0A068UMA9, A0A068VFF1, A0A068VIS5
Mixed, incl. Transport of virus in host, cell to cell, and Glycoprotein: A0A068TUQ3, A0A068TV89, A0A068U7H2, A0A068UQS7, A0A068UVF1, A0A068UX39, A0A068UXC5, A0A068V419, A0A068V5R7, A0A068V7H2, A0A068VLA3
Mixed, incl. Transport of virus in host, cell to cell, and MAC/Perforin domain: A0A068TUQ3, A0A068U7H2, A0A068UXC5, A0A068V5R7, A0A068VLA3
ALOG domain, and Neprosin: A0A068TV89, A0A068UVF1, A0A068UX39, A0A068V419, A0A068V7H2
Mixed, incl. Defense response by callose deposition, and Glycoprotein: A0A068TTB7, A0A068U8B8, A0A068UJU0, A0A068UT01, A0A068V741
Mixed, incl. LysM domain receptor kinase CERK1/LYK3-like, and Cotyledon development: A0A068UD54, A0A068URZ8, A0A068USD3, A0A068VCX6, A0A068VLZ9
Mixed, incl. SHI protein family, and Transcription factor, TCP: A0A068TLA8, A0A068TLZ8, A0A068TNK2, A0A068UFI6, A0A068UKP5, A0A068ULR0, A0A068VM00
